EMBL GEMs Chlorogloeopsis fritschii PCC 6912: Reactions with no subsystem
Organism: Chlorogloeopsis fritschii PCC 6912
17 reactions and 15 genes.

- H+ + NADH + Ammonium + Pyruvate => L-Alanine + H2O + NAD+ in the cytosol. L-alanine dehydrogenase (EC 1.4.1.1), encoded by WP_016872399.1.
- 0.000215957 10-Formyltetrahydrofolate + 0.497466 L-Alanine + 0.000215957 S-Adenosyl-L-methionine + 0.286451 L-Arginine + 0.233442 L-Asparagine + 0.233442 L-Aspartate + 52.4155 ATP + 0.00504062 Calcium + 0.00504062 Chloride + 0.000557809 CoA + 9.68419e-05 Co2+ + 0.129292 CTP + 0.000686609 Cu2+ + 0.0886878 L-Cysteine + 0.0253397 DATP + 0.0261638 DCTP + 0.0261638 DGTP + 0.0253397 DTTP + 0.000215957 FAD + 0.00650293 Fe2+ + 0.00756142 Fe3+ + 0.254849 L-Glutamine + 0.254849 L-Glutamate + 0.59329 Glycine + 0.208303 GTP + 47.0666 H2O + 0.0917461 L-Histidine + 0.281354 L-Isoleucine + 0.189029 Potassium + 0.436303 L-Leucine + 0.332324 L-Lysine + 0.148832 L-Methionine + 0.00840103 Magnesium + 0.000215957 5,10-Methylenetetrahydrofolate + 0.000669178 Mn2+ + 9.68419e-05 Menaquinol 8 + 0.00177318 NAD+ + 0.000432883 NADP+ + 0.179414 L-Phenylalanine + 0.214074 L-Proline + 0.000215957 Pyridoxal 5'-phosphate + 0.000215957 Riboflavin + 0.208977 L-Serine + 0.004201 Sulfate + 0.000215957 5,6,7,8-Tetrahydrofolate + 0.000215957 Thiamine diphosphate + 0.245675 L-Threonine + 0.0550478 L-Tryptophan + 0.133541 L-Tyrosine + 0.0968419 Undecaprenyl-diphospho-N-acetylmuramoyl-(N-acetylglucosamine)-L-ala-D-glu-meso-2,6-diaminopimeloyl-D-ala-D-ala + 0.139553 UTP + 0.409798 L-Valine + 0.000330231 Zinc => 52.2462 ADP + 52.2462 H+ + 52.242 Phosphate + 0.749462 Diphosphate in the cytosol. Biomass reaction, no gene assigned.
- 2 S-Adenosyl-L-methionine + Coproporphyrinogen III + 2 NADPH + 2 Ferredoxin (oxidized form 4:2) => 2 CO2 + 2 5'-Deoxyadenosine + 2 H+ + 2 L-Methionine + 2 NADP+ + Protoporphyrinogen IX + 2 Ferredoxin (reduced form 4:2) in the cytosol. Oxygen Independent coproporphyrinogen-III oxidase, encoded by WP_016879849.1.
- L-Glutamate + Mercaptopyruvate => 2-Oxoglutarate + L-Cysteine in the cytosol. Cysteine transaminase irreversible (EC 2.6.1.3), encoded by WP_016876309.1.
- L-Cysteine + H+ + NADPH => L-Alanine + Hydrogen sulfide + NADP+ in the cytosol. Cysteine lyase (nadph), encoded by WP_016879276.1.
- Reduced FMN + NADP+ => FMN + H+ + NADPH in the cytosol. NAD(P)H-flavin oxidoreductase (EC 1.5.1.39), encoded by WP_016874555.1.
- Glutaredoxin (oxidized) + 2 Reduced glutathione => Glutaredoxin (reduced) + Oxidized glutathione in the cytosol. Glutaredoxin reductase (EC 1.8.4.2), encoded by WP_016872484.1 or WP_016872490.1.
- Acetoacetyl-CoA + H+ + NADH <=> NAD+ + S 3 Hydroxybutyryl CoA in the cytosol. 3 hydroxyacyl CoA dehydrogenase  acetoacetyl CoA, encoded by WP_016877760.1.
- S 3 Hydroxybutyryl CoA <=> Crotonoyl-CoA + H2O in the cytosol. 3 hydroxyacyl CoA dehydratase  3 hydroxybutanoyl CoA, no gene assigned.
- (S)-2-Acetolactate + H+ + NADPH => (R)-2,3-Dihydroxy-3-methylbutanoate + NADP+ in the cytosol. Acetohydroxy acid isomeroreductase (EC 1.1.1.86), encoded by WP_071588422.1.
- 3-Oxooctanoyl-CoA + CoA => Acetyl-CoA + Hexanoyl-CoA (n-C6:0CoA) in the cytosol. 3-ketoacyl-CoA thiolase (EC 2.3.1.9), no gene assigned.
- CoA + NAD+ + 2R 2 Methyl 3 oxopropanoate => CO2 + NADH + Propanoyl-CoA in the cytosol. Methylmalonate semialdehyde dehydrogenase, encoded by WP_016874547.1.
- Nicotinate D-ribonucleotide + Diphosphate <=> H+ + Nicotinate + 5-Phospho-alpha-D-ribose 1-diphosphate in the cytosol. Nicotinate phosphoribosyltransferase, encoded by WP_016875000.1.
- H+ + NADH + O2 => Hydrogen peroxide + NAD+ in the cytosol. NADH oxidase (EC 1.6.3.3), encoded by WP_016872573.1 and WP_016873335.1.
- L-Glutamate + N-Succinyl-2-L-amino-6-oxoheptanedioate => 2-Oxoglutarate + N-Succinyl-LL-2,6-diaminoheptanedioate in the cytosol. Succinyldiaminopimelate transaminase (EC 2.6.1.17), no gene assigned.
- Arsenate + Reduced thioredoxin => Arsenite + H2O + Oxidized thioredoxin in the cytosol. Arsenate reductase (thioredoxin) (EC 1.20.4.4), encoded by WP_016878187.1.
- 2 H+ + Oxidized thioredoxin + 2 Reduced ferredoxin => Reduced thioredoxin + 2 Oxidized ferredoxin in the cytosol. Ferredoxin thioredoxin reductase (EC 1.8.7.2), encoded by WP_016875343.1.

Genes: WP_016872399.1, WP_016878187.1, WP_016879849.1, WP_016879276.1, WP_016876309.1, WP_016874555.1, WP_016875343.1, WP_016872484.1, WP_016872490.1, WP_016877760.1, WP_071588422.1, WP_016874547.1, WP_016875000.1, WP_016872573.1, WP_016873335.1